Adenosylcobalamin biosynthesis in Lentilactobacillus buchneri subsp. silagei CD034

Class: Cofactor biosynthesis. Proteins placed by automatic annotation (unreviewed entries).

Sub-pathway: adenosylcobalamin from cob(II)yrinate a,c-diamide
Step 2 of 7: corrinoid adenosyltransferase (EC 2.5.1.17). Genes: LBUCD034_2365 (J9W4S3)
  2 cob(II)yrinate a,c diamide + reduced [electron-transfer flavoprotein] + 2 ATP = 2 adenosylcob(III)yrinate a,c-diamide + 2 triphosphate + oxidized [electron-transfer flavoprotein] + 3 H(+) [RHEA:11528]
  2 cob(II)alamin + reduced [electron-transfer flavoprotein] + 2 ATP = 2 adenosylcob(III)alamin + 2 triphosphate + oxidized [electron-transfer flavoprotein] + 3 H(+) [RHEA:28671]
